Organism: Solanum lycopersicum
Source: MapMan bin assignment (MapMan store resource 539)

Genes assigned to this bin (2):
- LOC543751 (aminoacylase-1)
- LOC101248259 (uncharacterized LOC101248259)

MapMan bin: Enzyme classification > EC_3 hydrolases > EC_3.5 hydrolase acting on carbon-nitrogen bond, other than peptide bond
Identifier: 50.3.5
Parent bin: Enzyme classification > EC_3 hydrolases
